Cell cycle organisation > mitosis and meiosis > meiotic recombination > meiotic double strand break initiation > meiotic topoisomerase-VI complex
Avicennia marina, MapMan bin assignment (PLAZA 5.0)

Identifier: 13.3.5.2.1
Parent bin: Cell cycle organisation > mitosis and meiosis > meiotic recombination > meiotic double strand break initiation
Child terms with annotated genes: Cell cycle organisation > mitosis and meiosis > meiotic recombination > meiotic double strand break initiation > meiotic topoisomerase-VI complex > accessory component MIDGET (1); Cell cycle organisation > mitosis and meiosis > meiotic recombination > meiotic double strand break initiation > meiotic topoisomerase-VI complex > accessory component RHL1 (1)

Cell cycle organisation > mitosis and meiosis > meiotic recombination > meiotic double strand break initiation > meiotic topoisomerase-VI complex > accessory component MIDGET (1):
MSTRG.26953

Cell cycle organisation > mitosis and meiosis > meiotic recombination > meiotic double strand break initiation > meiotic topoisomerase-VI complex > accessory component RHL1 (1):
MSTRG.23212
